# Biotin-Carboxyl Carrier Protein Assembly (SMP0361273)

Organism: Megasphaera elsdenii DSM 20460
Category: Metabolite Pathway / Metabolic
Propagated by homology from SMP0002079

## Description
The assembly of a biotin-carboxyl carrier protein starts with a biotin carboxyl carrier protein monomer interacting with an ATP, and a biotin through a biotin -acetyl-coa-carboxylase ligase resulting in the release of a hydrogen ion, an AMP, a diphosphate and a biotynylated BCCP monomer. The latter compound reacts spontaneously to create a biotinylated BCCP dimer. This compound in turn reacts with a hydrogen carbonate and an ATP driven biotin carboxylase resulting in the release of ADP, a hydrogen Ion , a phosphate and a carboxylated biotinylated BCCP dimer. This complex can be degraded by reacting with water, an acetyl0CoA, and an ATP driven acetyl-CoA carboxyltransferase resulting in the release of a hydrogen ion, a phosphate, an ADP, a malonyl-CoA and a biotynylated BCCP dimer

## Reactions among these elements
1. Acetyl-CoA + Hydrogen carbonate + Adenosine triphosphate => Adenosine diphosphate + Phosphate + Hydrogen Ion + Malonyl-CoA; catalyst: acetyl-CoA carboxylase, Acetyl-CoA carboxylase
2. Adenosine triphosphate + Biotin + Biotin-Carboxyl Carrying Protein => Hydrogen Ion + Adenosine monophosphate + Pyrophosphate + Biotinylated [BCCP monomer]; catalyst: biotin-[acetyl-CoA carboxylase] synthetase
3. Biotinylated [BCCP monomer] => a biotinylated [BCCP dimer]
4. a biotinylated [BCCP dimer] + Adenosine triphosphate + Hydrogen carbonate => carboxylated-biotinylated [BCCP dimer] + Hydrogen Ion + Adenosine diphosphate + Phosphate; catalyst: acetyl-CoA carboxylase

## Proteins
Pyruvate carboxylase; Acetyl-CoA carboxylase

## Genes in the diagram
birA, MELS_1063, MELS_0013, MELS_1065

## Compounds and other labels in the diagram
a biotinylated [BCCP dimer]; Acetyl-CoA; Adenosine diphosphate; Adenosine monophosphate; Adenosine triphosphate; Biotin; Biotin-Carboxyl Carrying Protein; Biotinylated [BCCP monomer]; carboxylated-biotinylated [BCCP dimer]; Hydrogen carbonate; Hydrogen Ion; Malonyl-CoA; Phosphate; Protein; Pyrophosphate; Water